Lipid metabolism > glycerolipid biosynthesis > phosphatidate > plastidial phosphatidate biosynthesis
Marchantia polymorpha, MapMan bin assignment (PLAZA 5.0)

Identifier: 5.2.1.1
Parent bin: Lipid metabolism > glycerolipid biosynthesis > phosphatidate
Child terms with annotated genes: Lipid metabolism > glycerolipid biosynthesis > phosphatidate > plastidial phosphatidate biosynthesis > dihydroxyacetone phosphate reductase (SFD1) (1); Lipid metabolism > glycerolipid biosynthesis > phosphatidate > plastidial phosphatidate biosynthesis > glycerol-3-phosphate acyltransferase (ATS1) (1); Lipid metabolism > glycerolipid biosynthesis > phosphatidate > plastidial phosphatidate biosynthesis > lysophosphatidate acyltransferase (ATS2) (1)

Lipid metabolism > glycerolipid biosynthesis > phosphatidate > plastidial phosphatidate biosynthesis > dihydroxyacetone phosphate reductase (SFD1) (1):
Mapoly0076s0092

Lipid metabolism > glycerolipid biosynthesis > phosphatidate > plastidial phosphatidate biosynthesis > glycerol-3-phosphate acyltransferase (ATS1) (1):
- Mapoly0045s0098

Lipid metabolism > glycerolipid biosynthesis > phosphatidate > plastidial phosphatidate biosynthesis > lysophosphatidate acyltransferase (ATS2) (1):
- Mapoly0168s0025
